IGHV1-58: predicted functional interactions
Reactome functional interaction network. Organism: Homo sapiens.

- IGHV1-58 has a predicted functional interaction (classifier score) with CD79A (0.91), IGHA1 (0.98), IGHA2 (0.98), IGHG1 (0.94), IGHG2 (0.97), IGHG3 (0.94), IGHG4 (0.94), IGHM (0.90), IGHV1-18 (1.00), IGHV1-2 (0.97), IGHV1-24 (0.98), IGHV1-3 (0.88), IGHV1-45 (0.94), IGHV1-46 (1.00), IGHV1-69 (0.97), IGHV1-69D (0.98), IGHV2-26 (0.98), IGHV2-5 (0.99), IGHV2-70 (0.97), IGHV3-11 (0.99), IGHV3-13 (0.96), IGHV3-15 (1.00), IGHV3-20 (0.96), IGHV3-21 (1.00), IGHV3-23 (1.00), IGHV3-30 (1.00), IGHV3-33 (1.00), IGHV3-43 (0.98), IGHV3-48 (1.00), IGHV3-49 (1.00), IGHV3-53 (1.00), IGHV3-64 (0.93), IGHV3-66 (0.98), IGHV3-7 (0.99), IGHV3-72 (0.96), IGHV3-73 (0.97), IGHV3-74 (1.00), IGHV4-28 (0.99), IGHV4-31 (0.98), IGHV4-34 (1.00), IGHV4-39 (0.99), IGHV4-4 (0.93), IGHV4-59 (0.99), IGHV4-61 (1.00), IGHV5-51 (1.00), IGHV6-1 (0.96), IGKC (0.97), IGKV1-12 (0.99), IGKV1-16 (0.98), IGKV1-17 (0.99), IGKV1-27 (0.98), IGKV1-33 (0.98), IGKV1-39 (0.99), IGKV1-5 (1.00), IGKV1-6 (1.00), IGKV1-8 (0.98), IGKV1-9 (1.00), IGKV1D-12 (0.96), IGKV1D-16 (0.97), IGKV1D-17 (0.89), IGKV1D-33 (0.92), IGKV1D-39 (0.98), IGKV1D-43 (0.89), IGKV1D-8 (0.98), IGKV2-24 (0.99), IGKV2-28 (0.98), IGKV2-30 (0.96), IGKV2D-28 (0.89), IGKV2D-29 (0.96), IGKV2D-40 (0.95), IGKV3-11 (1.00), IGKV3-15 (1.00), IGKV3-20 (0.98), IGKV3D-11 (0.99), IGKV3D-15 (0.98), IGKV3D-20 (0.99), IGKV3D-7 (0.88), IGKV4-1 (1.00), IGKV5-2 (0.91), IGKV6-21 (0.94), IGLC2 (0.97), IGLC3 (0.99), IGLC6 (0.90), IGLC7 (0.91), IGLL5 (0.95), IGLV1-36 (0.99), IGLV1-40 (1.00), IGLV1-44 (1.00), IGLV1-47 (1.00), IGLV1-51 (1.00), IGLV2-11 (1.00), IGLV2-14 (1.00), IGLV2-18 (0.96), IGLV2-23 (1.00), IGLV2-8 (1.00), IGLV3-1 (0.99), IGLV3-10 (0.95), IGLV3-12 (0.88), IGLV3-16 (0.95), IGLV3-19 (0.99), IGLV3-21 (1.00), IGLV3-25 (1.00), IGLV3-27 (0.95), IGLV3-9 (0.97), IGLV4-69 (0.97), IGLV5-45 (0.95), IGLV6-57 (0.99), IGLV7-43 (0.96), IGLV7-46 (0.96), IGLV8-61 (0.88), IGLV9-49 (0.89), JCHAIN (0.95).